CDP-diacylglycerol biosynthesis in Chryseobacterium aquaticum

Class: Phospholipid metabolism. Proteins placed by automatic annotation (unreviewed entries).

Sub-pathway: CDP-diacylglycerol from sn-glycerol 3-phosphate
Step 3 of 3: phosphatidate cytidylyltransferase (EC 2.7.7.41). Genes: AR438_03280 (A0A0Q3LV66)
  a 1,2-diacyl-sn-glycero-3-phosphate + CTP + H(+) = a CDP-1,2-diacyl-sn-glycerol + diphosphate [RHEA:16229]
